Methionine Metabolism in Marinobacter subterrani JG233
Subsystem of EMBL GEMs Marinobacter subterrani JG233, a genome-scale metabolic model of Marinobacter subterrani JG233. It holds 19 reactions and 17 genes.
The model file names no subsystems; reactions are grouped by the subsystem or pathway that their identifiers have in BiGG, VMH, KEGG or MetaCyc, so a group may be only a fragment of its pathway.

- Acetyl-CoA + L-Homoserine <-> CoA + O Acetyl L homoserine in the cytosol. Homoserine O trans acetylase (EC 2.3.1.31), encoded by WP_048497659.1 and WP_048497660.1.
- Hydrogen sulfide + O Acetyl L homoserine -> Acetate + H+ + L-Homocysteine in the cytosol. O acetylhomoserine  thiol  lyase (EC 2.5.1.49), encoded by WP_048494720.1 or WP_048496186.1 or WP_048497966.1.
- S-Adenosyl-L-homocysteine + H2O <-> Adenosine + L-Homocysteine in the cytosol. Adenosylhomocysteinase (EC 3.3.1.1), encoded by WP_048496101.1.
- 5-Methyltetrahydrofolate + L-Homocysteine -> H+ + L-Methionine + 5,6,7,8-Tetrahydrofolate in the cytosol. Methionine synthase (EC 2.1.1.13), encoded by WP_048494693.1 or WP_048496020.1 or WP_048497810.1.
- ATP + H2O + L-Methionine -> S-Adenosyl-L-methionine + Phosphate + Diphosphate in the cytosol. Methionine adenosyltransferase (EC 2.5.1.6), encoded by WP_048496100.1.
- S-Adenosyl-L-methionine + Cytosine <-> S-Adenosyl-L-homocysteine + H+ + 5-Methylcytosine in the cytosol. Cytosine 5 methyltransferase (EC 2.1.1.37), no gene assigned.
- H2O + L-Methionine -> 2-Oxobutanoate + Ammonium + Methanethiol in the cytosol. Methionine g lyase (EC 4.4.1.11), encoded by WP_048494720.1.
- Hydrogen peroxide + L-Methionine -> H2O + L-Methionine Sulfoxide in the cytosol. Methionine oxidation (spontaneous), spontaneous (no gene).
- L-Methionine Sulfoxide + Reduced thioredoxin -> H2O + L-Methionine + Oxidized thioredoxin in the cytosol. L-methionine-S-oxide reductase (EC 1.8.4.14), encoded by WP_048497111.1 or WP_048497399.1.
- Hydrogen peroxide + L-Methionine -> H2O + L-methionine-R-sulfoxide in the cytosol. Methionine oxidation 2 (spontaneous), spontaneous (no gene).
- L-methionine-R-sulfoxide + Reduced thioredoxin -> H2O + L-Methionine + Oxidized thioredoxin in the cytosol. L-methionine-R-sulfoxide reductase (EC 1.8.4.14), encoded by WP_048497399.1 or (WP_048495962.1 and WP_048496412.1) or (WP_048496329.1 and WP_048496412.1) or (WP_048496412.1 and WP_048497614.1).
- 5-Methyltetrahydrofolate + L-Homocysteine -> L-Methionine + 5,6,7,8-Tetrahydrofolate in the cytosol. METS (EC 2.1.1.13), encoded by WP_048494693.1 or WP_048497810.1.
- L-Cysteine + O Acetyl L homoserine -> Acetate + L-Cystathionine + H+ in the cytosol. Metb1 (EC 2.5.1.48), encoded by WP_048496186.1.
- L-Cystathionine + H2O -> 2-Oxobutanoate + L-Cysteine + Ammonium in the cytosol. Cystathionine g lyase (EC 4.4.1.1), encoded by WP_048496186.1.
- L-Cysteine + O-Succinyl-L-homoserine -> L-Cystathionine + H+ + Succinate in the cytosol. O-succinylhomoserine lyase (L-cysteine) (EC 2.5.1.48), encoded by WP_048496186.1 or (WP_048494720.1 and WP_048496186.1).
- L-Cystathionine + H2O -> L-Homocysteine + Ammonium + Pyruvate in the cytosol. Cystathionine b-lyase (EC 4.4.1.8), encoded by WP_048494720.1 or WP_048497147.1.
- L-Homoserine + Succinyl-CoA -> CoA + O-Succinyl-L-homoserine in the cytosol. Homoserine O-succinyltransferase (EC 2.3.1.46), no gene assigned.
- Hydrogen sulfide + O-Succinyl-L-homoserine -> H+ + L-Homocysteine + Succinate in the cytosol. O-succinylhomoserine lyase (H2S) (EC 2.5.1.48), encoded by WP_048496186.1.
- H2O + O-Succinyl-L-homoserine -> 2-Oxobutanoate + H+ + Ammonium + Succinate in the cytosol. O succinylhomoserine lyase  elimination   reversible (EC 4.2.99.9), encoded by WP_048496186.1 or (WP_048494720.1 and WP_048496186.1).